Organism: Homo sapiens

Components:
MAS1 (Proto-oncogene Mas, UniProt P04201)
GPR50 (Melatonin-related receptor, UniProt Q13585)

hu.MAP: huMAP3_02546.1
Evidence: machine learning method evidence used in automatic assertion (ECO:0008004)

Complex: Predicted complex GPR50-MAS1
Complex Portal accession: CPX-19670